Taurine and hypotaurine metabolism - Candidozyma auris
KEGG pathway caur00430
Organism: Candidozyma auris (Eukaryotes > Fungi > Ascomycetes > Pichiomycetes)
The steps and any description are KEGG's general ones. This genome's genes are matched to them by orthology.
Class: Metabolism > Metabolism of other amino acids

## Reactions
- L-Cysteine => 3-Sulfino-L-alanine. L-Cysteine + Oxygen <=> 3-Sulfino-L-alanine (R00893, EC 1.13.11.20). Catalysed by cysteine dioxygenase: CJI96_0002236.
- L-Cysteate => Taurine. L-Cysteate <=> Taurine + CO2 (R01682, EC 4.1.1.15). Catalysed by glutamate decarboxylase: CJI96_0000058, CJI96_0000702.
- L-Glutamate => 2-Oxoglutarate. L-Glutamate + NAD+ + H2O <=> 2-Oxoglutarate + Ammonia + NADH + H+ (R00243, EC 1.4.1.2). Catalysed by glutamate dehydrogenase: CJI96_0005220.
- Taurine => 5-L-Glutamyl-taurine. (5-L-Glutamyl)-peptide + Taurine <=> Peptide + 5-L-Glutamyl-taurine (R01687, EC 2.3.2.2). Catalysed by gamma-glutamyltranspeptidase / glutathione hydrolase: CJI96_0001769, CJI96_0005486.
- 3-Sulfino-L-alanine => Hypotaurine. 3-Sulfino-L-alanine <=> Hypotaurine + CO2 (R02466, EC 4.1.1.15). Catalysed by glutamate decarboxylase: CJI96_0000058, CJI96_0000702.
